Phytoene biosynthesis in Aureobasidium subglaciale EXF-2481

Class: Carotenoid biosynthesis. Proteins placed by automatic annotation (unreviewed entries).

Sub-pathway: all-trans-phytoene from geranylgeranyl diphosphate
Step 1 of 1: 15-cis-phytoene synthase (EC 2.5.1.32); lycopene beta-cyclase (EC 5.5.1.19). Genes: AUEXF2481DRAFT_3500 (A0A074YL77)
  2 (2E,6E,10E)-geranylgeranyl diphosphate = 15-cis-phytoene + 2 diphosphate [RHEA:34475]
  all-trans-lycopene = gamma-carotene [RHEA:32219]
  gamma-carotene = all-trans-beta-carotene [RHEA:32239]
